# Seita.1G286400 targets

Organism: Setaria italica
Source: PlantRegMap
Method: promoter scan with the factor's binding motif, no further support

Genes with the motif in their promoter (545):
Seita.1G001700, Seita.1G009400, Seita.1G015200, Seita.1G021400, Seita.1G026000, Seita.1G029100, Seita.1G039100, Seita.1G058000, Seita.1G086300, Seita.1G087100, Seita.1G090000, Seita.1G095100, Seita.1G095800, Seita.1G102400, Seita.1G103100, Seita.1G111800, Seita.1G112400, Seita.1G113500, Seita.1G120900, Seita.1G123000, Seita.1G123900, Seita.1G142100, Seita.1G149400, Seita.1G151200, Seita.1G151300,
Seita.1G168800, Seita.1G170000, Seita.1G172200, Seita.1G177200, Seita.1G188500, Seita.1G189900, Seita.1G191900, Seita.1G192700, Seita.1G211700, Seita.1G221600, Seita.1G225100, Seita.1G235500, Seita.1G240000, Seita.1G241700, Seita.1G255400, Seita.1G260400, Seita.1G263300, Seita.1G270400, Seita.1G272100, Seita.1G276500, Seita.1G280500, Seita.1G285200, Seita.1G288300, Seita.1G300300, Seita.1G304400,
Seita.1G306300, Seita.1G306500, Seita.1G311200, Seita.1G333000, Seita.1G335600, Seita.1G335700, Seita.1G345800, Seita.1G363900, Seita.1G369700, Seita.1G373100, Seita.1G378300, Seita.2G010100, Seita.2G019500, Seita.2G045300, Seita.2G050300, Seita.2G062700, Seita.2G065000, Seita.2G066500, Seita.2G104400, Seita.2G113400, Seita.2G116000, Seita.2G125400, Seita.2G135400, Seita.2G135500, Seita.2G141300,
Seita.2G149500, Seita.2G149900, Seita.2G151900, Seita.2G153600, Seita.2G166000, Seita.2G176600, Seita.2G180100, Seita.2G194700, Seita.2G198700, Seita.2G203800, Seita.2G211900, Seita.2G212000, Seita.2G219000, Seita.2G221200, Seita.2G222600, Seita.2G223900, Seita.2G233100, Seita.2G234400, Seita.2G235500, Seita.2G235800, Seita.2G239300, Seita.2G247700, Seita.2G248900, Seita.2G258200, Seita.2G266900,
Seita.2G267400, Seita.2G271000, Seita.2G279200, Seita.2G308700, Seita.2G333200, Seita.2G338000, Seita.2G340000, Seita.2G351000, Seita.2G351200, Seita.2G372400, Seita.2G372500, Seita.2G381000, Seita.2G381900, Seita.2G385500, Seita.2G385600, Seita.2G394500, Seita.2G400700, Seita.2G408400, Seita.2G410800, Seita.2G411300, Seita.2G431100, Seita.2G433800, Seita.2G439800, Seita.2G444400, Seita.3G003000,
Seita.3G007200, Seita.3G007400, Seita.3G050700, Seita.3G059500, Seita.3G060800, Seita.3G099700, Seita.3G104300, Seita.3G105000, Seita.3G116100, Seita.3G118700, Seita.3G134500, Seita.3G135400, Seita.3G137600, Seita.3G154400, Seita.3G164200, Seita.3G165500, Seita.3G169300, Seita.3G169900, Seita.3G170200, Seita.3G172000, Seita.3G172100, Seita.3G174300, Seita.3G182200, Seita.3G185100, Seita.3G200400,
Seita.3G223300, Seita.3G233800, Seita.3G244600, Seita.3G248500, Seita.3G260700, Seita.3G284100, Seita.3G284900, Seita.3G291600, Seita.3G293000, Seita.3G301500, Seita.3G312500, Seita.3G320600, Seita.3G329300, Seita.3G329500, Seita.3G338400, Seita.3G339300, Seita.3G339400, Seita.3G342400, Seita.3G361200, Seita.3G363500, Seita.3G365700, Seita.3G371000, Seita.3G373300, Seita.3G373900, Seita.3G381800,
Seita.3G382000, Seita.3G385200, Seita.3G388400, Seita.3G389200, Seita.3G398800, Seita.4G006200, Seita.4G010800, Seita.4G015000, Seita.4G036000, Seita.4G039300, Seita.4G048400, Seita.4G051100, Seita.4G084300, Seita.4G086000, Seita.4G093100, Seita.4G094900, Seita.4G101200, Seita.4G102200, Seita.4G114900, Seita.4G122000, Seita.4G122900, Seita.4G125600, Seita.4G128100, Seita.4G129100, Seita.4G130900,
Seita.4G137100, Seita.4G141800, Seita.4G142200, Seita.4G145100, Seita.4G154000, Seita.4G160300, Seita.4G165000, Seita.4G174400, Seita.4G174800, Seita.4G186800, Seita.4G193300, Seita.4G217500, Seita.4G222300, Seita.4G223100, Seita.4G228100, Seita.4G228900, Seita.4G234900, Seita.4G237600, Seita.4G242900, Seita.4G245500, Seita.4G245600, Seita.4G259300, Seita.4G270600, Seita.4G274800, Seita.4G282200,
Seita.4G287600, Seita.5G016400, Seita.5G021200, Seita.5G021400, Seita.5G023900, Seita.5G024300, Seita.5G028600, Seita.5G032300, Seita.5G032500, Seita.5G048900, Seita.5G054300, Seita.5G056000, Seita.5G062800, Seita.5G065000, Seita.5G074800, Seita.5G081800, Seita.5G083600, Seita.5G086800, Seita.5G090100, Seita.5G105800, Seita.5G106500, Seita.5G109300, Seita.5G117400, Seita.5G121300, Seita.5G122400,
Seita.5G128200, Seita.5G136600, Seita.5G138300, Seita.5G138400, Seita.5G139800, Seita.5G150700, Seita.5G154200, Seita.5G159700, Seita.5G161400, Seita.5G178200, Seita.5G188600, Seita.5G194900, Seita.5G195400, Seita.5G208500, Seita.5G209800, Seita.5G210300, Seita.5G211300, Seita.5G212100, Seita.5G215400, Seita.5G226100, Seita.5G234300, Seita.5G240400, Seita.5G241700, Seita.5G253100, Seita.5G256800,
Seita.5G271100, Seita.5G280300, Seita.5G289800, Seita.5G293000, Seita.5G303900, Seita.5G307800, Seita.5G310100, Seita.5G320300, Seita.5G325600, Seita.5G330600, Seita.5G331100, Seita.5G343800, Seita.5G346700, Seita.5G348400, Seita.5G354300, Seita.5G355800, Seita.5G358600, Seita.5G359500, Seita.5G363800, Seita.5G372300, Seita.5G392200, Seita.5G398200, Seita.5G399900, Seita.5G402000, Seita.5G407900,
Seita.5G413000, Seita.5G415800, Seita.5G421800, Seita.5G432900, Seita.5G433200, Seita.5G434500, Seita.5G441500, Seita.5G441600, Seita.5G456500, Seita.5G458300, Seita.5G470400, Seita.6G001100, Seita.6G003900, Seita.6G007100, Seita.6G007400, Seita.6G009800, Seita.6G012500, Seita.6G013600, Seita.6G013900, Seita.6G020800, Seita.6G022500, Seita.6G033300, Seita.6G037300, Seita.6G040200, Seita.6G041900,
Seita.6G066400, Seita.6G068500, Seita.6G080600, Seita.6G081400, Seita.6G085400, Seita.6G085800, Seita.6G095200, Seita.6G097800, Seita.6G108600, Seita.6G143800, Seita.6G147900, Seita.6G152700, Seita.6G158200, Seita.6G171000, Seita.6G194500, Seita.6G198800, Seita.6G204100, Seita.6G208800, Seita.6G214300, Seita.6G225600, Seita.6G225700, Seita.6G226300, Seita.6G229000, Seita.6G229800, Seita.6G232000,
Seita.6G254700, Seita.7G006300, Seita.7G015000, Seita.7G021200, Seita.7G025500, Seita.7G025700, Seita.7G045600, Seita.7G045700, Seita.7G052100, Seita.7G053400, Seita.7G060900, Seita.7G061400, Seita.7G061800, Seita.7G064400, Seita.7G073900, Seita.7G085200, Seita.7G089000, Seita.7G094000, Seita.7G115300, Seita.7G116000, Seita.7G127800, Seita.7G129000, Seita.7G132900, Seita.7G133600, Seita.7G142300,
Seita.7G143000, Seita.7G150100, Seita.7G150600, Seita.7G156600, Seita.7G167300, Seita.7G194800, Seita.7G196400, Seita.7G197100, Seita.7G199000, Seita.7G213600, Seita.7G222000, Seita.7G222400, Seita.7G223700, Seita.7G228100, Seita.7G230800, Seita.7G236600, Seita.7G240200, Seita.7G249700, Seita.7G261800, Seita.7G279100, Seita.7G282100, Seita.7G287100, Seita.7G287200, Seita.7G287700, Seita.7G298500,
Seita.7G305800, Seita.7G308200, Seita.7G311900, Seita.7G319200, Seita.7G321100, Seita.7G323200, Seita.7G326000, Seita.7G327800, Seita.8G003700, Seita.8G015300, Seita.8G027500, Seita.8G028400, Seita.8G032900, Seita.8G042600, Seita.8G046800, Seita.8G048700, Seita.8G058600, Seita.8G061300, Seita.8G061400, Seita.8G061500, Seita.8G061600, Seita.8G061700, Seita.8G061800, Seita.8G067900, Seita.8G086700,
Seita.8G087800, Seita.8G091100, Seita.8G092500, Seita.8G094300, Seita.8G102200, Seita.8G102500, Seita.8G115800, Seita.8G116800, Seita.8G118800, Seita.8G121300, Seita.8G130600, Seita.8G138700, Seita.8G146100, Seita.8G194300, Seita.8G199500, Seita.8G201300, Seita.8G214200, Seita.8G221600, Seita.8G225500, Seita.8G228100, Seita.8G228900, Seita.8G229100, Seita.8G231900, Seita.8G236500, Seita.8G237600,
Seita.8G240200, Seita.8G247200, Seita.8G251600, Seita.8G253000, Seita.9G001300, Seita.9G001400, Seita.9G009600, Seita.9G022100, Seita.9G039800, Seita.9G041200, Seita.9G045100, Seita.9G049400, Seita.9G064100, Seita.9G067200, Seita.9G074900, Seita.9G075200, Seita.9G078300, Seita.9G080400, Seita.9G082300, Seita.9G082400, Seita.9G083100, Seita.9G088900, Seita.9G100700, Seita.9G105000, Seita.9G111000,
Seita.9G114400, Seita.9G120700, Seita.9G126800, Seita.9G127600, Seita.9G129000, Seita.9G129600, Seita.9G135000, Seita.9G156800, Seita.9G164900, Seita.9G181700, Seita.9G182500, Seita.9G199100, Seita.9G202800, Seita.9G217000, Seita.9G232200, Seita.9G233300, Seita.9G235700, Seita.9G243900, Seita.9G244200, Seita.9G255400, Seita.9G260000, Seita.9G263900, Seita.9G269800, Seita.9G271900, Seita.9G287100,
Seita.9G304200, Seita.9G305200, Seita.9G318200, Seita.9G331300, Seita.9G332400, Seita.9G345700, Seita.9G349400, Seita.9G353700, Seita.9G374700, Seita.9G375200, Seita.9G383900, Seita.9G385900, Seita.9G401400, Seita.9G426900, Seita.9G429500, Seita.9G436400, Seita.9G440700, Seita.9G445400, Seita.9G452700, Seita.9G453300, Seita.9G454000, Seita.9G456500, Seita.9G459800, Seita.9G463100, Seita.9G464900,
Seita.9G481600, Seita.9G484100, Seita.9G487800, Seita.9G491700, Seita.9G492000, Seita.9G515700, Seita.9G522000, Seita.9G536500, Seita.9G541600, Seita.9G547500, Seita.9G553400, Seita.9G571500, Seita.9G571700, Seita.9G577700, Seita.9G578900, Seita.J000800, Seita.J002000, Seita.J002300, Seita.J004600, Seita.J011500
